Vancomycin resistance - Xanthomonas dyei
KEGG pathway xdy01502
Organism: Xanthomonas dyei (Prokaryotes > Bacteria > other Gammaproteobacteria > Xanthomonas)
Derived from the reference map by orthology, which does not show that the pathway is active here.
Class: Human Diseases > Drug resistance: antimicrobial

Genes:
- NYR95_20395: M15 family metallopeptidase [K08641; EC 3.4.13.22]
- ddlA (NYR95_01375): D-alanine--D-alanine ligase [K01921; EC 6.3.2.4]
- NYR95_04680: D-alanine--D-alanine ligase [K01921; EC 6.3.2.4]
- alr (NYR95_19305): alanine racemase [K01775; EC 5.1.1.1]
- murF (NYR95_04655): UDP-N-acetylmuramoyl-tripeptide--D-alanyl-D-alanine ligase [K01929; EC 6.3.2.10]
- mraY (NYR95_04660): phospho-N-acetylmuramoyl-pentapeptide-transferase [K01000; EC 2.7.8.13]
- murG (NYR95_04670): undecaprenyldiphospho-muramoylpentapeptide beta-N-acetylglucosaminyltransferase [K02563; EC 2.4.1.227]
- NYR95_06855: D-alanyl-D-alanine carboxypeptidase family protein [K07260; EC 3.4.17.14]
